One subsystem of AGORA2 Bordetella hinzii F582, a genome-scale metabolic model of Bordetella hinzii F582, version 2.01: 13 reactions and 12 genes.

1. 3,4-Dihydroxy-2-butanone-4-phosphate synthase, EC 4.1.99.12
   D-ribulose 5-phosphate(2-) → 3,4-dihydroxy-2-butanone 4-phosphate + Formate + H+  (cytosol)
   Genes: (Bordetella_hinzii_F582__.RAST.CDS.4554 or Bordetella_hinzii_F582__.RAST.CDS.786) and Bordetella_hinzii_F582__.RAST.CDS.786

2. riboflavin synthase, EC 2.5.1.9
   4-(1-D-Ribitylamino)-5-aminouracil + 3,4-dihydroxy-2-butanone 4-phosphate → 6,7-Dimethyl-8-(1-D-ribityl)lumazine + 2 H2O + phosphate  (cytosol)
   Genes: Bordetella_hinzii_F582__.RAST.CDS.787

3. riboflavin synthase, EC 2.5.1.9
   2 6,7-Dimethyl-8-(1-D-ribityl)lumazine → 4-(1-D-Ribitylamino)-5-aminouracil + Riboflavin  (cytosol)
   Genes: Bordetella_hinzii_F582__.RAST.CDS.4033

4. Riboflavin Kinase, EC 2.7.1.26
   ATP + Riboflavin → ADP + FMN + H+  (cytosol)
   Genes: Bordetella_hinzii_F582__.RAST.CDS.1886 and Bordetella_hinzii_F582__.RAST.CDS.1886

5. FMN Adenylyltransferase, EC 2.7.7.2
   ATP + FMN + H+ → FAD + Diphosphate  (cytosol)
   Genes: Bordetella_hinzii_F582__.RAST.CDS.1886 and Bordetella_hinzii_F582__.RAST.CDS.1886

6. FMN reductase, EC 1.5.1.29
   FMN + H+ + NADH → Reduced FMN + NAD+  (cytosol)
   Genes: Bordetella_hinzii_F582__.RAST.CDS.2327

7. Ferroxidase, EC 1.16.3.1
   4 Fe2+ + 4 H+ + O2 → 4 Fe3+ + 2 H2O  (cytosol)
   Genes: Bordetella_hinzii_F582__.RAST.CDS.1268 or Bordetella_hinzii_F582__.RAST.CDS.2235

8. GTP cyclohydrolase II, EC 3.5.4.25
   GTP + 3 H2O → 2,5-Diamino-6-hydroxy-4-(5-phosphoribosylamino)-pyrimidine + Formate + 2 H+ + Diphosphate  (cytosol)
   Genes: Bordetella_hinzii_F582__.RAST.CDS.786

9. diaminohydroxyphosphoribosylaminopyrimidine deaminase, EC 3.5.4.26
   2,5-Diamino-6-hydroxy-4-(5-phosphoribosylamino)-pyrimidine + H2O + H+ → 5-Amino-6-(5-phosphoribosylamino)uracil + Ammonium  (cytosol)
   Genes: Bordetella_hinzii_F582__.RAST.CDS.4034 and Bordetella_hinzii_F582__.RAST.CDS.4034

10. 5-amino-6-(5-phosphoribosylamino)uracil reductase, EC 1.1.1.193
   5-Amino-6-(5-phosphoribosylamino)uracil + H+ + NADPH → 5-Amino-6-(5-phosphoribitylamino)uracil + NADP+  (cytosol)
   Genes: Bordetella_hinzii_F582__.RAST.CDS.4034

11. pyrimidine phosphatase, EC 3.1.3.-
   5-Amino-6-(5-phosphoribitylamino)uracil + H2O → 4-(1-D-Ribitylamino)-5-aminouracil + phosphate  (cytosol)

12. GTP diphosphokinase, EC 2.7.6.5
   ATP + GTP → AMP + Guanosine 3-diphosphate 5-triphosphate + H+  (cytosol)
   Genes: Bordetella_hinzii_F582__.RAST.CDS.3300 or Bordetella_hinzii_F582__.RAST.CDS.2185

13. 5-Nucleotidase (dTMP), EC 3.1.3.35, 3.1.3.5, 3.1.3.89
   H2O + NMN → phosphate + N-Ribosylnicotinamide  (cytosol)
   Genes: Bordetella_hinzii_F582__.RAST.CDS.3848

Subsystem: Vitamin B2 metabolism